One subsystem of EMBL GEMs Phenylobacterium zucineum HLK1, a genome-scale metabolic model of Phenylobacterium zucineum HLK1: 4 reactions and 3 genes.
The model file names no subsystems; reactions are grouped by the subsystem or pathway that their identifiers have in BiGG, VMH, KEGG or MetaCyc, so a group may be only a fragment of its pathway.

reaction | equation | compartment | EC | gene rule | PMID
Alpha-glucuronidase, de-branching xylan | H2O + Xylan (4 backbone units, 1 glcur side chain) <-> D-Glucuronate + Xylotetraose | cytosol | - | WP_012523022.1 | -
Exo-xylosidase | 3 H2O + Xylotetraose <-> 4 D-Xylose | cytosol | - | WP_012523476.1 | -
Xylanase (endo-acting) (extracellular) | H2O + Xylan (12 backbone units, 3 glcur side chain) -> Xylan (4 backbone units, 1 glcur side chain) + Xylan (8 backbone units, 2 glcur side chain) | extracellular space | - | WP_012523030.1 | -
Xylanase (endo-acting) (extracellular) | H2O + Xylan (8 backbone units, 2 glcur side chain) -> 2 Xylan (4 backbone units, 1 glcur side chain) | extracellular space | - | WP_012523030.1 | -

Subsystem: Xylan Metabolism